Photosynthesis > photophosphorylation > cytochrome b6/f complex > assembly > CCS cytochrome f/c6 maturation system (system II) > assembly factor (Ccs1/CcsB)
Oryza alta, MapMan bin assignment (PLAZA 5.0)

Identifier: 1.1.2.9.2.2
Parent bin: Photosynthesis > photophosphorylation > cytochrome b6/f complex > assembly > CCS cytochrome f/c6 maturation system (system II)

Genes assigned to this bin (2):
- GWHGAZTO026880
- GWHGAZTO076770
